TRNA-queuosine biosynthesis in Rhizobium sophoriradicis

Class: tRNA modification. Proteins placed by automatic annotation (unreviewed entries).

Member: preQ1 synthase (EC 1.7.1.13). Genes: queF (CPT34_06355, A0A2A5KYF0)
  7-aminomethyl-7-carbaguanine + 2 NADP(+) = 7-cyano-7-carbaguanine + 2 NADPH + 3 H(+) [RHEA:13409]
Member: tRNA-guanosine(34) preQ1 transglycosylase (EC 2.4.2.29). Genes: tgt (CPT34_10800, A0A2A5KW17)
  7-aminomethyl-7-carbaguanine + guanosine(34) in tRNA = 7-aminomethyl-7-carbaguanosine(34) in tRNA + guanine [RHEA:24104]
Member: S-adenosylmethionine:tRNA ribosyltransferase-isomerase (EC 2.4.99.17). Genes: queA (CPT34_10795, A0A2A5KVV7)
  7-aminomethyl-7-carbaguanosine(34) in tRNA + S-adenosyl-L-methionine = epoxyqueuosine(34) in tRNA + adenine + L-methionine + 2 H(+) [RHEA:32155]
